Coenzyme A biosynthesis in Anaplasma ovis str. Haibei

Class: Cofactor biosynthesis. Proteins placed by automatic annotation (unreviewed entries).

Sub-pathway: CoA from (R)-pantothenate
Step 1 of 5: pantothenate kinase (EC 2.7.1.33). Genes: coaX (AOV_00830, A0A2Z2LB93)
  (R)-pantothenate + ATP = (R)-4'-phosphopantothenate + ADP + H(+) [RHEA:16373]
Step 4 of 5: pantetheine-phosphate adenylyltransferase (EC 2.7.7.3). Genes: coaD (AOV_01745, A0A2Z2L931)
  (R)-4'-phosphopantetheine + ATP + H(+) = 3'-dephospho-CoA + diphosphate [RHEA:19801]
Step 5 of 5: dephospho-CoA kinase (EC 2.7.1.24). Genes: coaE (AOV_01475, A0A2Z2L925)
  3'-dephospho-CoA + ATP = ADP + CoA + H(+) [RHEA:18245]
